# Galactose metabolism - Streptomyces formicae
KEGG pathway sfk00052
Organism: Streptomyces formicae (Prokaryotes > Bacteria > Actinomycetota > Streptomyces)
Derived from the reference map by orthology, which does not show that the pathway is active here.
Class: Metabolism > Carbohydrate metabolism

Galactose degradation, Leloir pathway, galactose => alpha-D-glucose-1P (module M00632, complete in this genome)
1. D-Galactose <=> alpha-D-Galactose (R10619, EC 5.1.3.3). Catalysed by aldose 1-epimerase: KY5_2471, KY5_4252.
2. alpha-D-Galactose => alpha-D-Galactose 1-phosphate. ATP + alpha-D-Galactose <=> ADP + alpha-D-Galactose 1-phosphate (R01092, EC 2.7.1.6). Catalysed by galactokinase: KY5_3339c.
3. alpha-D-Galactose 1-phosphate + UDP-glucose <=> UDP-alpha-D-galactose + D-Glucose 1-phosphate. UDP-glucose + alpha-D-Galactose 1-phosphate <=> D-Glucose 1-phosphate + UDP-alpha-D-galactose (R00955, EC 2.7.7.12). Catalysed by UDPglucose--hexose-1-phosphate uridylyltransferase: KY5_3341c.
4. UDP-alpha-D-galactose <=> UDP-glucose. UDP-glucose <=> UDP-alpha-D-galactose (R00291, EC 5.1.3.2). Catalysed by UDP-glucose 4-epimerase: KY5_0009c, KY5_0697c, KY5_0698, KY5_3152, KY5_3340c, KY5_4533, KY5_7125c, KY5_8154.

Further reactions
* D-Galactonate => 2-Dehydro-3-deoxy-D-galactonate. D-Galactonate <=> 2-Dehydro-3-deoxy-D-galactonate + H2O (R03033, EC 4.2.1.6). Catalysed by galactonate dehydratase: KY5_6807c.
* D-Tagatose 6-phosphate <=> D-Tagatose 1,6-bisphosphate. D-Tagatose 6-phosphate + ATP <=> D-Tagatose 1,6-bisphosphate + ADP (R03236, EC 2.7.1.11). Catalysed by ATP-dependent phosphofructokinase / diphosphate-dependent phosphofructokinase: KY5_0348, KY5_2102c, KY5_5552.
* Lactose => alpha-D-Glucose + D-Galactose. Lactose + H2O <=> alpha-D-Glucose + D-Galactose (R01678, EC 3.2.1.23). Catalysed by beta-galactosidase: KY5_6360c.
* alpha-D-Glucose <=> alpha-D-Glucose 6-phosphate. ATP + alpha-D-Glucose <=> ADP + alpha-D-Glucose 6-phosphate (R01786, EC 2.7.1.2). Catalysed by glucokinase: KY5_0889c, KY5_2111c, KY5_3680, KY5_6629.
* Galactan => D-Galactose. Galactan + H2O <=> D-Galactose + Galactan (R01105, EC 3.2.1.23). Catalysed by beta-galactosidase: KY5_6360c; beta-galactosidase: KY5_1982, KY5_7847c.
* alpha-D-Galactosyl-(1->3)-1D-myo-inositol <=> D-Galactose + myo-Inositol. alpha-D-Galactosyl-(1->3)-1D-myo-inositol + H2O <=> myo-Inositol + D-Galactose (R01194, EC 3.2.1.22). Catalysed by alpha-galactosidase: KY5_0888, KY5_7146.
* Raffinose => Sucrose. Raffinose + H2O <=> D-Galactose + Sucrose (R01103, EC 3.2.1.22). Catalysed by alpha-galactosidase: KY5_0888, KY5_7146.
* Sucrose => D-Glucose + D-Fructose. Sucrose + H2O <=> D-Fructose + D-Glucose (R00801, EC 3.2.1.20). Catalysed by alpha-glucosidase: KY5_0699, KY5_1123, KY5_2226, KY5_7916.
* Melibiose => D-Galactose + D-Glucose. Melibiose + H2O <=> D-Galactose + D-Glucose (R01101, EC 3.2.1.22). Catalysed by alpha-galactosidase: KY5_0888, KY5_7146.
* Stachyose => D-Galactose + Raffinose. Stachyose + H2O <=> Raffinose + D-Galactose (R03634, EC 3.2.1.22). Catalysed by alpha-galactosidase: KY5_0888, KY5_7146.
* D-Gal alpha 1->6D-Gal alpha 1->6D-Glucose => Melibiose + D-Galactose. D-Gal alpha 1->6D-Gal alpha 1->6D-Glucose + H2O <=> D-Galactose + Melibiose (R05549, EC 3.2.1.22). Catalysed by alpha-galactosidase: KY5_0888, KY5_7146.
* D-Glucose 1-phosphate <=> UDP-glucose. UTP + D-Glucose 1-phosphate <=> Diphosphate + UDP-glucose (R00289, EC 2.7.7.9). Catalysed by UTP--glucose-1-phosphate uridylyltransferase: KY5_0696c, KY5_3383c.
* 3-beta-D-Galactosyl-sn-glycerol <=> Glycerol + D-Galactose. 3-beta-D-Galactosyl-sn-glycerol + H2O <=> D-Galactose + Glycerol (R01104, EC 3.2.1.22). Catalysed by alpha-galactosidase: KY5_0888, KY5_7146.
* Epimelibiose <=> D-Mannose + D-Galactose. Epimelibiose + H2O <=> D-Mannose + D-Galactose (R01329, EC 3.2.1.22). Catalysed by alpha-galactosidase: KY5_0888, KY5_7146.
* Melibiitol <=> D-Sorbitol + D-Galactose. Melibiitol + H2O <=> D-Sorbitol + D-Galactose (R02926, EC 3.2.1.22). Catalysed by alpha-galactosidase: KY5_0888, KY5_7146.

Modules complete in this genome
* Galactose degradation, Leloir pathway, galactose => alpha-D-glucose-1P (M00632)
* UDP-Gal biosynthesis, Gal => UDP-Gal (M00554)
